Organism: Chenopodium quinoa
Source: MapMan bin assignment (MapMan store resource 546)

Component RpoA (1):
yp_009380162.1

Component RpoB (1):
yp_009380122.1

Component RpoC1 (5):
yp_009380121.1, aur62041877-ra, aur62030123-ra, aur62014094-ra, aur62034956-ra

Component RpoC2 (2):
aur62024082-ra, yp_009380120.1

MapMan bin: RNA biosynthesis > organelle machinery > RNA polymerase activities > plastid-encoded RNA polymerase (PEP) complex > core components
Identifier: 15.6.1.2.1
Parent bin: RNA biosynthesis > organelle machinery > RNA polymerase activities > plastid-encoded RNA polymerase (PEP) complex
Child terms with annotated genes: RNA biosynthesis > organelle machinery > RNA polymerase activities > plastid-encoded RNA polymerase (PEP) complex > core components > core component RpoA (1); RNA biosynthesis > organelle machinery > RNA polymerase activities > plastid-encoded RNA polymerase (PEP) complex > core components > core component RpoB (1); RNA biosynthesis > organelle machinery > RNA polymerase activities > plastid-encoded RNA polymerase (PEP) complex > core components > core component RpoC1 (5); RNA biosynthesis > organelle machinery > RNA polymerase activities > plastid-encoded RNA polymerase (PEP) complex > core components > core component RpoC2 (2)
